UDP-sugars interconversion

Organism: Amborella trichopoda
Source: AmborellaCyc enzyme list, placed on PMN pathways by enzyme name (computationally predicted pathway/genome database)

Identifier: PWY-5114
Pathway class: Metabolite Interconversion; UDP-sugar Biosynthesis
Sub-pathways: UDP-α-D-galacturonate biosynthesis I (from UDP-D-glucuronate); UDP-α-D-xylose biosynthesis; UDP-β-L-arabinose biosynthesis I (from UDP-α-D-xylose); UDP-β-L-rhamnose biosynthesis
Linked pathways: UDP-α-D-galacturonate -> UDP-α-D-galacturonate biosynthesis II (from D-galacturonate); UDP-β-L-arabinopyranose -> UDP-β-L-arabinose biosynthesis II (from β-L-arabinose)
Evidence in the reference record: computational

Summary (from the reference record of this pathway):
This super-pathway shows the interconnectivity of UDP-sugars in plants. For additional details on the various sugars, see the individual subpathways.

Steps:
[UDP-β-L-rhamnose biosynthesis]
1. UDP-α-D-glucose => H2O + UDP-4-dehydro-6-deoxy-α-D-glucose (EC 4.2.1.76; UDP-GLUCOSE-46-DEHYDRATASE-RXN)
   enzyme: UDP-glucose 4,6-dehydratase, encoded by V1.0_SCAFFOLD00019.138
2. UDP-4-dehydro-6-deoxy-α-D-glucose <=> UDP-4-dehydro-β-L-rhamnose (EC 5.1.3; RXN-18332)
   enzyme: UDP-4-dehydro-6-deoxy-alpha-D-glucose 3,5-epimerase, encoded by V1.0_SCAFFOLD00019.138, V1.0_SCAFFOLD00069.151
3. UDP-4-dehydro-β-L-rhamnose + NADPH + H+ => UDP-β-L-rhamnose + NADP+ (EC 1.1.1; RXN-10740)
   enzyme: UDP-4-keto-rhamnose-4-keto-reductase, encoded by V1.0_SCAFFOLD00019.138, V1.0_SCAFFOLD00069.151
[UDP-α-D-glucuronate biosynthesis (from UDP-glucose)]
4. UDP-α-D-glucose + H2O + 2 NAD+ => UDP-α-D-glucuronate + 2 NADH + 3 H+ (EC 1.1.1.22; UGD-RXN)
   enzyme: UDP-glucose 6-dehydrogenase, encoded by V1.0_SCAFFOLD00016.357, V1.0_SCAFFOLD00016.356, V1.0_SCAFFOLD00110.38
[UDP-α-D-xylose biosynthesis]
5. UDP-α-D-glucuronate + H+ => UDP-α-D-xylose + CO2 (EC 4.1.1.35; UDP-GLUCURONATE-DECARBOXYLASE-RXN)
   enzyme: UDP-xylose synthase, encoded by V1.0_SCAFFOLD00034.69, V1.0_SCAFFOLD00034.68, V1.0_SCAFFOLD00040.298, V1.0_SCAFFOLD00092.115, V1.0_SCAFFOLD00012.61, V1.0_SCAFFOLD00057.293
[UDP-D-apiose biosynthesis (from UDP-D-glucuronate)]
6. H+ + UDP-α-D-glucuronate => UDP-D-apiose + CO2 (EC 4.1.1; RXN-7770)
[UDP-α-D-galacturonate biosynthesis I (from UDP-D-glucuronate)]
7. UDP-α-D-glucuronate => UDP-α-D-galacturonate (EC 5.1.3.6; UDP-GLUCURONATE-4-EPIMERASE-RXN)
   enzyme: UDP-glucuronate 4-epimerase, encoded by V1.0_SCAFFOLD00013.253, V1.0_SCAFFOLD00110.58, V1.0_SCAFFOLD00038.13, V1.0_SCAFFOLD00019.112
[UDP-β-L-arabinose biosynthesis I (from UDP-α-D-xylose)]
8. UDP-α-D-xylose <=> UDP-β-L-arabinopyranose (EC 5.1.3.5; UDP-ARABINOSE-4-EPIMERASE-RXN)
   enzyme: UDP-xylose 4-epimerase, encoded by V1.0_SCAFFOLD00069.49, V1.0_SCAFFOLD00155.14

Genes (17): V1.0_SCAFFOLD00019.138, V1.0_SCAFFOLD00069.151, V1.0_SCAFFOLD00016.357, V1.0_SCAFFOLD00016.356, V1.0_SCAFFOLD00110.38, V1.0_SCAFFOLD00034.69, V1.0_SCAFFOLD00034.68, V1.0_SCAFFOLD00040.298, V1.0_SCAFFOLD00092.115, V1.0_SCAFFOLD00012.61, V1.0_SCAFFOLD00057.293, V1.0_SCAFFOLD00013.253, V1.0_SCAFFOLD00110.58, V1.0_SCAFFOLD00038.13, V1.0_SCAFFOLD00019.112, V1.0_SCAFFOLD00069.49, V1.0_SCAFFOLD00155.14
